Cell cycle > mitosis and meiosis > sister chromatid separation > cohesin loading
Ostreococcus lucimarinus, MapMan bin assignment (Mercator4 X4, Ensembl Plants 39)

Identifier: 13.3.5.2
Parent bin: Cell cycle > mitosis and meiosis > sister chromatid separation
Child terms with annotated genes: Cell cycle > mitosis and meiosis > sister chromatid separation > cohesin loading > SCC2 adherin (1); Cell cycle > mitosis and meiosis > sister chromatid separation > cohesin loading > SCC4 adherin (1)

Cell cycle > mitosis and meiosis > sister chromatid separation > cohesin loading > SCC2 adherin (1):
OSTLU_30206

Cell cycle > mitosis and meiosis > sister chromatid separation > cohesin loading > SCC4 adherin (1):
- OSTLU_26745 (predicted protein)
